Organism: Novosphingobium aerophilum. Proteins placed by automatic annotation (unreviewed entries).

Member: L-erythrulose-1-phosphate isomerase (EC 5.3.1.33). Genes: tpiA (H7F49_03730, A0A7X1F5K3)
  L-erythrulose 1-phosphate = D-erythrulose 4-phosphate [RHEA:49588]

Pathway: erythritol degradation (carbohydrate metabolism) in Novosphingobium aerophilum.
